Pyridoxal 5'-phosphate biosynthesis

Organism: Eragrostis curvula
Source: Plant Reactome R-ECU-1119594; GO: pyridoxal 5'-phosphate biosynthetic process (GO:0042823)

Inferred computationally, by protein orthology, from the curated rice pathway; names of forms and residue numbers follow that pathway's proteins.

Part of: Cofactor biosyntheses

Steps (the source gives no order):

1. 1-deoxy-D-xylulose-5-phosphate synthase
Inputs: D-glyceraldehyde-3-phosphate + PYR
Outputs: 1-deoxy-D-xylulose 5-phosphate + CO2
Location: cytosol
Catalyst: 1-deoxy-D-xylulose-5-phosphate synthase, 1-deoxy-D-xylulose-5-phosphate synthase activity (EC 2.2.1.7)
Where:
  D-glyceraldehyde-3-phosphate = glyceraldehyde 3-phosphate
  PYR = pyruvate
  1-deoxy-D-xylulose-5-phosphate synthase = any of EJB05_35494, EJB05_14773, EJB05_46339
Leads on, in another pathway, to: 2-C-methyl-D-erythritol-4-phosphate+NADP+->1-deoxy-D-xylulose 5-phosphate+NADPH (in Methylerythritol phosphate pathway)

2. pyridoxal 5'-phosphate synthase
Inputs: PDXP + O2
Outputs: H2O2 + PXLP
Location: cytosol
Catalyst: pyridoxal 5'-phosphate synthase, pyridoxamine phosphate oxidase activity (EC 1.4.3.5)
Where:
  PDXP = pyridoxine 5'-phosphate
  PXLP = pyridoxal 5'-phosphate(2-)
  pyridoxal 5'-phosphate synthase = any of EJB05_08267, EJB05_22516

Genes (5): EJB05_08267, EJB05_14773, EJB05_22516, EJB05_35494, EJB05_46339